MapMan bin: Coenzyme metabolism > tetrahydrofolate metabolism > dihydrofolate reductase
Species: Setaria viridis
Database: MapMan bin assignment (PLAZA 5.0)
Identifier: 7.5.5
Parent bin: Coenzyme metabolism > tetrahydrofolate metabolism

Genes assigned to this bin (2):
- LOC117833345 (bifunctional dihydrofolate reductase-thymidylate synthase)
- LOC117844780 (bifunctional dihydrofolate reductase-thymidylate synthase)
